Organism: Punica granatum
Source: MapMan bin assignment (PLAZA 5.0)

Heterodimer (4):
PGR042G0189, PGR111G0068, PGR081G0015, PGR044G1281

Assembly (18):
PGR142G2580 PGR042G2497 PGR142G2689 PGR042G3505 PGR044G0105 PGR119G1229 PGR004G0430 PGR102G2345 PGR119G2340 PGR102G2462 PGR031G0495 PGR119G1619 PGR102G1724 PGR102G2557 PGR102G3215 PGR044G2255 PGR042G2970 PGR004G2346

Regulation (8):
PGR004G0502, PGR044G0360, PGR044G2743, PGR102G0238, PGR119G0095, PGR119G0956, PGR119G2207, PGR142G2892

MapMan bin: Photosynthesis > calvin cycle > ribulose-1,5-bisphosphat carboxylase/oxygenase (RuBisCo) activity
Identifier: 1.2.1
Parent bin: Photosynthesis > calvin cycle
Child terms with annotated genes: Photosynthesis > calvin cycle > ribulose-1,5-bisphosphat carboxylase/oxygenase (RuBisCo) activity > RuBisCo heterodimer (4); Photosynthesis > calvin cycle > ribulose-1,5-bisphosphat carboxylase/oxygenase (RuBisCo) activity > RuBisCo assembly (18); Photosynthesis > calvin cycle > ribulose-1,5-bisphosphat carboxylase/oxygenase (RuBisCo) activity > RuBisCo regulation (8)
